Arginine biosynthesis in Prauserella marina DSM 45268

Genome GCF_002240355.1 (Actinomycetota); 12 of 12 orthologous groups present.

- ArgA, N-acetylglutamate synthase (COG1246; EC 2.3.1.1): BAY61_RS10620 (WP_091795750.1, 165 aa), BAY61_RS27610 (WP_091804012.1, 154 aa), BAY61_RS31455 (WP_091806140.1, 316 aa)
  L-glutamate + acetyl-CoA = N-acetyl-L-glutamate + CoA + H(+)
- ArgJ, Glutamate N-acetyltransferase (ornithine transacetylase) (COG1364; EC 2.3.1.1;EC 2.3.1.35): BAY61_RS21435 (WP_091809872.1, 383 aa)
  L-glutamate + acetyl-CoA = N-acetyl-L-glutamate + CoA + H(+); N(2)-acetyl-L-ornithine + L-glutamate = N-acetyl-L-glutamate + L-ornithine
- ArgB, N-acetylglutamate kinase (COG0548; EC 2.7.2.8): BAY61_RS21430 (WP_091809873.1, 309 aa)
  N-acetyl-L-glutamate + ATP = N-acetyl-L-glutamyl 5-phosphate + ADP
- ArgC, N-acetyl-gamma-glutamylphosphate reductase (COG0002; EC 1.2.1.38): BAY61_RS21440 (WP_091809870.1, 342 aa)
  N-acetyl-L-glutamate 5-semialdehyde + phosphate + NADP(+) = N-acetyl-L-glutamyl 5-phosphate + NADPH + H(+)
- ArgD, Acetylornithine aminotransferase (COG0160; EC 2.6.1.11): BAY61_RS04620 (WP_170140342.1, 443 aa), BAY61_RS09545 (WP_091795235.1, 432 aa), BAY61_RS17830 (WP_091809004.1, 417 aa), BAY61_RS18080 (WP_091808770.1, 427 aa), BAY61_RS25910 (WP_091806695.1, 417 aa), BAY61_RS28540 (WP_091803213.1, 417 aa)
  N(2)-acetyl-L-ornithine + 2-oxoglutarate = N-acetyl-L-glutamate 5-semialdehyde + L-glutamate
- ArgD, Acetylornithine aminotransferase (COG4992; EC 2.6.1.11;EC 2.6.1.17): BAY61_RS11505 (WP_091796935.1, 408 aa), BAY61_RS14785 (WP_218128578.1, 387 aa), BAY61_RS21425 (WP_091809918.1, 397 aa)
  N(2)-acetyl-L-ornithine + 2-oxoglutarate = N-acetyl-L-glutamate 5-semialdehyde + L-glutamate; N-succinyl-(2S,6S)-2,6-diaminopimelate + 2-oxoglutarate = (S)-2-succinylamino-6-oxoheptanedioate + L-glutamate
- ArgE, Acetylornithine deacetylase (COG0624; EC 3.5.1.16): BAY61_RS02030 (WP_091801799.1, 372 aa), BAY61_RS04060 (WP_091810443.1, 358 aa), BAY61_RS04925 (WP_091810758.1, 399 aa), BAY61_RS09895 (WP_091795410.1, 396 aa), BAY61_RS15445 (WP_091804329.1, 450 aa), BAY61_RS18090 (WP_091808773.1, 440 aa), BAY61_RS31340 (WP_245865600.1, 472 aa), BAY61_RS31380 (WP_176879735.1, 469 aa)
  N(2)-acetyl-L-ornithine + H2O = L-ornithine + acetate
- CarA, Carbamoylphosphate synthase small subunit (COG0505; EC 6.3.5.5): BAY61_RS20070 (WP_091808087.1, 375 aa)
  hydrogencarbonate + L-glutamine + 2 ATP + H2O = carbamoyl phosphate + L-glutamate + 2 ADP + phosphate + 2 H(+)
- CarB, Carbamoylphosphate synthase large subunit (COG0458; EC 6.3.5.5): BAY61_RS20065 (WP_091808089.1, 1104 aa)
  hydrogencarbonate + L-glutamine + 2 ATP + H2O = carbamoyl phosphate + L-glutamate + 2 ADP + phosphate + 2 H(+)
- ArgF, Ornithine carbamoyltransferase (COG0078; EC 2.1.3.3): BAY61_RS21420 (WP_091809875.1, 309 aa)
  carbamoyl phosphate + L-ornithine = L-citrulline + phosphate + H(+)
- ArgG, Argininosuccinate synthase (COG0137; EC 6.3.4.5): BAY61_RS21410 (WP_091809879.1, 400 aa)
  L-citrulline + L-aspartate + ATP = 2-(N(omega)-L-arginino)succinate + AMP + diphosphate + H(+)
- ArgH, Argininosuccinate lyase (COG0165; EC 4.3.2.1): BAY61_RS21405 (WP_091809881.1, 479 aa)
  2-(N(omega)-L-arginino)succinate = fumarate + L-arginine
